Pentose phosphate pathway in Rhodocyclaceae bacterium Thauera-like

Genome GCA_002863805.1 (Betaproteobacteria); 4 of 8 orthologous groups present.

- Rpe, Ribulose-5-phosphate 3-epimerase (COG0036; EC 5.1.3.1): B4966_11560 (AUM00730.1, 231 aa)
- RpiA, Ribose 5-phosphate isomerase A (COG0120; EC 5.3.1.6): B4966_03765 (AUL99384.1, 220 aa)
- TktA, Transketolase (COG0021; EC 2.2.1.1): B4966_03715 (AUL99377.1, 671 aa)
- TalB, Transaldolase (COG0176; EC 2.2.1.2): B4966_06405 (AUL99822.1, 357 aa)
Not found in this genome: Zwf (COG0364), Pgl (COG0363), Gnd (COG0362), RpiB (COG0698)
